Pathway: Lysine degradation - Metabacillus litoralis
KEGG pathway mlit00310
Organism: Metabacillus litoralis (Prokaryotes > Bacteria > Bacilli > Metabacillus)
Projected from a reference pathway through KEGG orthologs, so not all of it need apply to this organism.
Class: Metabolism > Amino acid metabolism

## Reactions
  Acetoacetyl-CoA => Acetyl-CoA. 2 Acetyl-CoA <=> CoA + Acetoacetyl-CoA (R00238, EC 2.3.1.9). Catalysed by acetyl-CoA C-acetyltransferase: KDJ21_000610, KDJ21_006325, KDJ21_016145, KDJ21_016155, KDJ21_025255.
  [Dihydrolipoyllysine-residue succinyltransferase] S-glutaryldihydrolipoyllysine => Glutaryl-CoA. Glutaryl-CoA + Enzyme N6-(dihydrolipoyl)lysine <=> CoA + [Dihydrolipoyllysine-residue succinyltransferase] S-glutaryldihydrolipoyllysine (R02571, EC 2.3.1.61). Catalysed by 2-oxoglutarate dehydrogenase E2 component (dihydrolipoamide succinyltransferase): odhB (KDJ21_015565).
  Enzyme N6-(dihydrolipoyl)lysine => Enzyme N6-(lipoyl)lysine. Enzyme N6-(dihydrolipoyl)lysine + NAD+ <=> Enzyme N6-(lipoyl)lysine + NADH + H+ (R07618, EC 1.8.1.4). Catalysed by dihydrolipoyl dehydrogenase: lpdA (KDJ21_013900), lpdA (KDJ21_019010), lpdA (KDJ21_022055).
  L-Lysine <=> (3S)-3,6-Diaminohexanoate (R00461, EC 5.4.3.2). Catalysed by lysine 2,3-aminomutase: ablA (KDJ21_023870).
  (S)-5-Amino-3-oxohexanoic acid => Acetoacetate + L-3-Aminobutyryl-CoA. (S)-5-Amino-3-oxohexanoic acid + Acetyl-CoA <=> L-3-Aminobutyryl-CoA + Acetoacetate (R10564, EC 2.3.1.247). Catalysed by 3-keto-5-aminohexanoate cleavage enzyme: KDJ21_017725.
  Acetoacetate + Butanoyl-CoA => Acetoacetyl-CoA. Butanoyl-CoA + Acetoacetate <=> Butanoic acid + Acetoacetyl-CoA (R01365, EC 2.8.3.9). Catalysed by acetate CoA/acetoacetate CoA-transferase alpha subunit: KDJ21_023855; acetate CoA/acetoacetate CoA-transferase beta subunit: KDJ21_023850.
  4-Trimethylammoniobutanal => 4-Trimethylammoniobutanoate. 4-Trimethylammoniobutanal + NAD+ + H2O <=> 4-Trimethylammoniobutanoate + NADH + H+ (R03283, EC 1.2.1.3). Catalysed by aldehyde dehydrogenase (NAD+): KDJ21_009360, KDJ21_019820, KDJ21_025220.
